Selenocysteinyl-tRNA(Sec) biosynthesis in Lysinibacillus odysseyi 34hs-1 = NBRC 100172

Class: Aminoacyl-tRNA biosynthesis. Proteins placed by automatic annotation (unreviewed entries).

Sub-pathway: L-seryl-tRNA(Sec) from L-serine and tRNA(Sec)
Step 1 of 1: serine--tRNA ligase (EC 6.1.1.11). Genes: serS (CD32_02155, A0A0A3ITW2)
  tRNA(Ser) + L-serine + ATP = L-seryl-tRNA(Ser) + AMP + diphosphate + H(+) [RHEA:12292]
  tRNA(Sec) + L-serine + ATP = L-seryl-tRNA(Sec) + AMP + diphosphate + H(+) [RHEA:42580]
